Metabolic network rhea_STRCO of Streptomyces coelicolor (strain ATCC BAA-471 / A3(2) / M145): one group of reactions.

- lipoyl synthase: 2 oxidized [2Fe-2S]-[ferredoxin] + [[Fe-S] cluster scaffold protein carrying a second [4Fe-4S](2+) cluster] + N(6)-octanoyl-L-lysyl-[protein] + 2 S-adenosyl-L-methionine <=> 2 reduced [2Fe-2S]-[ferredoxin] + N(6)-[(R)-dihydrolipoyl]-L-lysyl-[protein] + [[Fe-S] cluster scaffold protein] + 2 5'-deoxyadenosine + 2 hydrogen sulfide + 4 Fe(3+) + 2 L-methionine [generic compartment 1]. Genes: SC3H12.02
- biotin synthase: (4R,5S)-dethiobiotin + 2 reduced [2Fe-2S]-[ferredoxin] + (sulfur carrier)-SH + 2 S-adenosyl-L-methionine <=> 2 oxidized [2Fe-2S]-[ferredoxin] + (sulfur carrier)-H + 2 5'-deoxyadenosine + biotin + 2 L-methionine [generic compartment 1]. Genes: 2SCG1.19
- thiazole synthase: [ThiS sulfur-carrier protein]-C-terminal Gly-Gly + 2-[(2R,5Z)-2-carboxy-4-methylthiazol-5(2H)-ylidene]ethyl phosphate + 2 H2O <=> [ThiS sulfur-carrier protein]-C-terminal-Gly-aminoethanethioate + 2-iminoacetate + 1-deoxy-D-xylulose 5-phosphate [generic compartment 1]. Genes: SC6E10.03
- tRNA-2-methylthio-N(6)-dimethylallyladenosine synthase: N(6)-dimethylallyladenosine(37) in tRNA + (sulfur carrier)-SH + AH2 + 2 S-adenosyl-L-methionine <=> 2-methylsulfanyl-N(6)-dimethylallyladenosine(37) in tRNA + (sulfur carrier)-H + S-adenosyl-L-homocysteine + 5'-deoxyadenosine + A + L-methionine [generic compartment 1]. Genes: SC4H2.08
- [ribosomal protein uS12] (aspartate(89)-C(3))-methylthiotransferase: 3-methylsulfanyl-L-aspartate(89)-[ribosomal protein uS12]-hydrogen + (sulfur carrier)-H + S-adenosyl-L-homocysteine + 5'-deoxyadenosine + A + L-methionine <=> L-aspartate(89)-[ribosomal protein uS12]-hydrogen + (sulfur carrier)-SH + AH2 + 2 S-adenosyl-L-methionine [generic compartment 1]. Genes: SC7C7.07
- cysteine desulfurase: (sulfur carrier)-SH + L-alanine <=> (sulfur carrier)-H + L-cysteine [generic compartment 1]. Genes: SCC22.03c
- tRNA-uridine 2-sulfurtransferase: L-cysteinyl-[protein] + 2-thiouridine(34) in tRNA + diphosphate + AMP + A <=> S-sulfanyl-L-cysteinyl-[protein] + uridine(34) in tRNA + AH2 + ATP [generic compartment 1]. Genes: SC2A11.22
- formyl-CoA transferase: oxalate + formyl-CoA <=> formate + oxalyl-CoA [generic compartment 1]. Genes: SC8A6.04c

Group: Transferases: transferring sulfur-containing groups (EC 2.8)
